Cell wall organisation > callose
Capsicum annuum, MapMan bin assignment (PLAZA 5.0)

Identifier: 21.7
Parent bin: Cell wall organisation
Child terms with annotated genes: Cell wall organisation > callose > callose synthase (9); Cell wall organisation > callose > regulatory beta-1,3 glucanase (pdBG) (5); Cell wall organisation > callose > regulatory beta-1,3 glucanase (BG_ppap) (2)

Cell wall organisation > callose > callose synthase (9):
- CAN.G1164.30
- CAN.G1236.6
- CAN.G1236.9
- CAN.G129.45
- CAN.G248.5
- CAN.G375.77
- CAN.G472.42
- CAN.G585.25
- CAN.G652.14

Cell wall organisation > callose > regulatory beta-1,3 glucanase (pdBG) (5):
CAN.G1014.5, CAN.G1020.8, CAN.G158.22, CAN.G222.32, CAN.G353.15

Cell wall organisation > callose > regulatory beta-1,3 glucanase (BG_ppap) (2):
CAN.G390.28, CAN.G567.104
